2583377.4 (emmamglass/ProbioticsAndWomensHealth): Valine, leucine and isoleucine biosynthesis
Organism: Saccharibacillus brassicae
17 reactions and 17 genes.
The model file names no subsystems; reactions are grouped by the subsystem or pathway that their identifiers have in BiGG, VMH, KEGG or MetaCyc, so a group may be only a fragment of its pathway.
Gene identifiers with a prefix, such as saca:FFV09_03605, appear to be sequence matches in KEGG and can belong to other species.

1. Dihydroxy-Acid Dehydratase, EC 4.2.1.9
   2,3-Dihydroxy-3-methylvalerate -> 3MOP + H2O  (cytosol)
   Genes: saca:FFV09_03605 or saca:FFV09_22730

2. L-Isoleucine:NAD+ oxidoreductase(deaminating), EC 1.4.1.9
   L-Isoleucine + H2O + NAD <-> 3MOP + NADH + NH3 + H+  (cytosol)
   Genes: ase:ACPL_4325

3. (R)-2-Methylmalate Hydro-Lyase, EC 4.2.1.35
   D-Citramalate <-> H2O + Citraconate  (cytosol)
   Genes: saca:FFV09_00475 or saca:FFV09_00470

4. 2-methylmaleate hydratase
   Citraconate + H2O <-> D-erythro-3-Methylmalate  (cytosol)
   Genes: saca:FFV09_00475 or saca:FFV09_00470

5. (2R,3S)-3-methylmalate:NAD+ oxidoreductase, EC 1.1.1.85
   NAD + D-erythro-3-Methylmalate -> 2-Oxobutyrate + NADH + CO2  (cytosol)
   Genes: saca:FFV09_17480

6. Acetolactate Synthase, EC 2.2.1.6
   Pyruvate + H+ + 2-Oxobutyrate <-> CO2 + 2-Aceto-2-hydroxybutanoate  (cytosol)
   Genes: saca:FFV09_17455 or saca:FFV09_17460

7. (S)-2-Aceto-2-hydroxybutanoate:NADP+ oxidoreductase (isomerizing), EC 1.1.1.86, 5.4.99.3
   2-Aceto-2-hydroxybutanoate <-> (R)-3-Hydroxy-3-methyl-2-oxopentanoate  (cytosol)
   Genes: saca:FFV09_17465

8. (R)-2,3-Dihydroxy-3-methylpentanoate:NADP+ oxidoreductase, EC 1.1.1.86
   NADP + 2,3-Dihydroxy-3-methylvalerate <-> NADPH + H+ + (R)-3-Hydroxy-3-methyl-2-oxopentanoate  (cytosol)
   Genes: saca:FFV09_17465

9. Isopropylmalate Isomerase, EC 4.2.1.33
   3-Isopropylmalate <-> H2O + 2-Isopropylmaleate  (cytosol)
   Genes: saca:FFV09_00475 or saca:FFV09_00470

10. Isopropylmalate Isomerase, EC 4.2.1.33
   2-Isopropylmalate <-> 2-Isopropylmaleate + H2O  (cytosol)
   Genes: saca:FFV09_00475 or saca:FFV09_00470

11. (2R,3S)-3-isopropylmalate:NAD+ oxidoreductase, EC 1.1.1.85
   NAD + 3-Isopropylmalate <-> 2-isopropyl-3-oxosuccinate + NADH + H+  (cytosol)
   Genes: saca:FFV09_17480

12. (R)-2,3-Dihydroxy-3-methylbutanoate:NADP+ oxidoreductase, EC 1.1.1.86
   NADP + 2,3-Dihydroxy-isovalerate <-> NADPH + H+ + 2-Oxo-3-hydroxyisovalerate  (cytosol)
   Genes: saca:FFV09_17465

13. (S)-2-Acetolactate methylmutase, EC 1.1.1.86, 5.4.99.3
   (2S)-2-hydroxy-2-methyl-3-oxobutanoate <-> 2-Oxo-3-hydroxyisovalerate  (cytosol)
   Genes: saca:FFV09_17465

14. (S)-2-acetolactate pyruvate-lyase (carboxylating), EC 2.2.1.6, 4.1.3.18
   2 Pyruvate + H+ -> CO2 + (2S)-2-hydroxy-2-methyl-3-oxobutanoate  (cytosol)
   Genes: saca:FFV09_17455 or saca:FFV09_17460

15. (R)-2,3-Dihydroxy-3-methylbutanoate:NADP+ oxidoreductase (isomerizing), EC 1.1.1.86
   (2S)-2-hydroxy-2-methyl-3-oxobutanoate + NADPH + H+ <-> NADP + (2R)-2,3-dihydroxy-3-methylbutanoate  (cytosol)
   Genes: saca:FFV09_17465

16. (R)-2,3-Dihydroxy-3-methylbutanoate hydro-lyase, EC 4.2.1.9
   (2R)-2,3-dihydroxy-3-methylbutanoate -> H2O + 3-Methyl-2-oxobutanoate  (cytosol)
   Genes: saca:FFV09_03605 or saca:FFV09_22730

17. 2-Isopropylmalate Synthase, EC 2.3.3.13, 4.1.3.12
   H2O + Acetyl-CoA + 3-Methyl-2-oxobutanoate -> CoA + H+ + 2-Isopropylmalate  (cytosol)
   Genes: ert:EUR_27920 or saca:FFV09_18670 or puf:UFO1_2312 or bpb:bpr_I2255 or cbe:Cbei_2175 or saca:FFV09_17470 or rho:RHOM_13905 or cdy:F3K33_10860